Carbohydrate-active enzymes of one genome, by CAZy family (locus or protein name [GenBank protein]).
Glycoside Hydrolases (GH) in 52 proteins; GlycosylTransferases (GT) in 25 proteins; Polysaccharide Lyases (PL) in 3 proteins; Carbohydrate Esterases (CE) in 4 proteins; Auxiliary Activitys (AA) in 2 proteins; Carbohydrate-Binding Modules (CBM) in 10 proteins

GH1
  GKQ57_13110 (LacG) [QKR97738.1]
  GKQ57_09440 [QKR97063.1]
  GKQ57_13955 (AscB) [QKR97891.1]
  GKQ57_04365 [QKR96110.1]
  GKQ57_13855 [QKR97872.1]
  GKQ57_13950 [QKR97890.1]
  GKQ57_07900 [QKR96771.1]
  GKQ57_10620 [QKR97271.1]
GH2
  GKQ57_03830 (EbgA) [QKR96007.1]
GH3
  GKQ57_09465 [QKR97067.1]
GH4
  GKQ57_08520 [QKR96890.1]
GH13
  GKQ57_08835 [QKR96949.1]
  GKQ57_07920 [QKR96774.1]
  GKQ57_08830 [QKR96948.1]
GH18
  GKQ57_03355 [QKR95920.1]
  GKQ57_13770 [QKR97856.1]
GH18+GH20
  GKQ57_00520 [QKR95407.1]
GH23
  GKQ57_08320 [QKR96851.1]
  GKQ57_14295 [QKR97927.1]
  GKQ57_14575 [QKR98143.1]
GH24
  GKQ57_14695 [QKR98109.1]
GH25
  GKQ57_02770 [QKR95814.1]
  GKQ57_05680 [QKR96355.1]
GH25+CBM50+CBM50
  GKQ57_06275 [QKR96468.1]
GH32
  GKQ57_07915 [QKR98020.1]
GH35
  GKQ57_11645 [QKR98039.1]
  GKQ57_06945 [QKR96589.1]
GH38
  GKQ57_07425 [QKR96682.1]
GH63
  GKQ57_00310 [QKR95367.1]
GH65
  GKQ57_10960 [QKR97338.1]
  GKQ57_01700 [QKR95617.1]
GH73
  GKQ57_01010 [QKR95497.1]
  GKQ57_05260 [QKR96275.1]
GH73+CBM50
  GKQ57_08005 [QKR96790.1]
GH73+CBM50+CBM50
  GKQ57_04215 [QKR96080.1]
GH73+CBM50+CBM50+CBM50+CBM50+CBM50+CBM50
  GKQ57_11710 [QKR97482.1]
GH88
  GKQ57_05390 [QKR96300.1]
  GKQ57_11650 [QKR97471.1]
GH92
  GKQ57_05480 [QKR96316.1]
GH94
  GKQ57_09460 [QKR97066.1]
GH101
  GKQ57_06970 [QKR96594.1]
GH105
  GKQ57_13455 [QKR97798.1]
GH125
  GKQ57_07420 [QKR96681.1]
GH126
  GKQ57_11315 [QKR98038.1]
GH136+CBM96
  GKQ57_05420 [QKR96306.1]
GH154
  GKQ57_11660 [QKR97473.1]
  GKQ57_05385 [QKR96299.1]
GH170
  GKQ57_04910 [QKR96210.1]
  GKQ57_08245 [QKR96836.1]
  GKQ57_11535 [QKR97449.1]
GT2
  GKQ57_05620 [QKR96343.1]
  GKQ57_05725 [QKR96364.1]
  GKQ57_05690 [QKR96357.1]
  GKQ57_05670 [QKR96353.1]
  GKQ57_05685 [QKR96356.1]
  GKQ57_04770 [QKR96183.1]
  GKQ57_05585 [QKR96336.1]
  GKQ57_05645 [QKR96348.1]
  GKQ57_05595 [QKR96338.1]
  GKQ57_11300 [QKR97403.1]
  GKQ57_03115 [QKR95880.1]
GT2+GT2
  GKQ57_05650 [QKR96349.1]
GT4
  GKQ57_03230 [QKR95896.1]
  GKQ57_03225 [QKR95895.1]
GT8
  GKQ57_06920 [QKR96584.1]
  GKQ57_06915 [QKR96583.1]
GT28
  GKQ57_10745 (MurG) [QKR97296.1]
GT51
  GKQ57_09890 [QKR97149.1]
  GKQ57_12285 [QKR97590.1]
  GKQ57_07260 [QKR96650.1]
GT119
  GKQ57_04805 [QKR96190.1]
  GKQ57_09155 [QKR97007.1]
  GKQ57_04640 [QKR96160.1]
  GKQ57_09150 [QKR97006.1]
GTnc
  GKQ57_05590 [QKR96337.1]
PL8
  GKQ57_11620 [QKR97466.1]
PL12
  GKQ57_12595 [QKR97649.1]
CE4
  GKQ57_06805 [QKR96562.1]
CE7
  GKQ57_09475 [QKR97069.1]
CE9
  GKQ57_02275 (NagA) [QKR95723.1]
  GKQ57_09065 (NagA) [QKR96991.1]
AA10
  GKQ57_13765 [QKR97855.1]
AA10+CBM12
  GKQ57_02745 [QKR95812.1]
CBM32+PL8
  GKQ57_02370 [QKR95741.1]
CBM34+GH13
  GKQ57_08840 [QKR96950.1]
CBM50
  GKQ57_13380 [QKR97786.1]
  GKQ57_08190 [QKR96825.1]

This is Enterococcus faecalis 133170041-3.